Pathway: Carbon fixation in photosynthetic organisms - Citrobacter pasteurii
KEGG pathway cpar00710
Organism: Citrobacter pasteurii (Prokaryotes > Bacteria > Enterobacteria > Citrobacter)
Projected from a reference pathway through KEGG orthologs, so not all of it need apply to this organism.
Class: Metabolism > Energy metabolism

CAM (Crassulacean acid metabolism), dark (module M00168, complete in this genome)
(1) Phosphoenolpyruvate + CO2 => Oxaloacetate. Orthophosphate + Oxaloacetate <=> H2O + Phosphoenolpyruvate + CO2 (R00345, EC 4.1.1.31). Catalysed by phosphoenolpyruvate carboxylase: CUC49_20400.
(2) Oxaloacetate => (S)-Malate. (S)-Malate + NAD+ <=> Oxaloacetate + NADH + H+ (R00342, EC 1.1.1.37). Catalysed by malate dehydrogenase: CUC49_16820.

Reductive pentose phosphate cycle (Calvin cycle) (module M00165, partly present)
(1) CO2 + D-Ribulose 1,5-bisphosphate => 3-Phospho-D-glycerate. Reaction R00024. No gene is listed for this step.
(2) 3-Phospho-D-glycerate => 3-Phospho-D-glyceroyl phosphate. ATP + 3-Phospho-D-glycerate <=> ADP + 3-Phospho-D-glyceroyl phosphate (R01512, EC 2.7.2.3). Catalysed by phosphoglycerate kinase: pgk (CUC49_15025).
(3) 3-Phospho-D-glyceroyl phosphate => D-Glyceraldehyde 3-phosphate. D-Glyceraldehyde 3-phosphate + Orthophosphate + NAD+ <=> 3-Phospho-D-glyceroyl phosphate + NADH + H+ (R01061, EC 1.2.1.12). Catalysed by glyceraldehyde 3-phosphate dehydrogenase (phosphorylating): CUC49_06145, gap (CUC49_08410).
(4) D-Glyceraldehyde 3-phosphate <=> Glycerone phosphate (R01015, EC 5.3.1.1). Catalysed by triosephosphate isomerase (TIM): CUC49_20210.
(5) D-Glyceraldehyde 3-phosphate + Glycerone phosphate => D-Fructose 1,6-bisphosphate. D-Fructose 1,6-bisphosphate <=> Glycerone phosphate + D-Glyceraldehyde 3-phosphate (R01068, EC 4.1.2.13). Catalysed by fructose-bisphosphate aldolase, class II: CUC49_15020, CUC49_18835, CUC49_18840, CUC49_21170; fructose-bisphosphate aldolase, class I: CUC49_11035.
(6) D-Fructose 1,6-bisphosphate => D-Fructose 6-phosphate. D-Fructose 1,6-bisphosphate + H2O <=> D-Fructose 6-phosphate + Orthophosphate (R00762, EC 3.1.3.11). Catalysed by fructose-1,6-bisphosphatase II: glpX (CUC49_20230); fructose-1,6-bisphosphatase I: CUC49_22005.
(7) D-Fructose 6-phosphate + D-Glyceraldehyde 3-phosphate <=> D-Erythrose 4-phosphate + D-Xylulose 5-phosphate (R01067, EC 2.2.1.1). Catalysed by transketolase: CUC49_02665, CUC49_02670, tkt (CUC49_12640), tkt (CUC49_15065).
(8) D-Erythrose 4-phosphate + Glycerone phosphate => Sedoheptulose 1,7-bisphosphate. Sedoheptulose 1,7-bisphosphate <=> Glycerone phosphate + D-Erythrose 4-phosphate (R01829, EC 4.1.2.13). Catalysed by fructose-bisphosphate aldolase, class II: CUC49_15020, CUC49_18835, CUC49_18840, CUC49_21170; fructose-bisphosphate aldolase, class I: CUC49_11035.
(9) From the product of step 7: D-Erythrose 4-phosphate + D-Fructose 6-phosphate => Sedoheptulose 7-phosphate + D-Glyceraldehyde 3-phosphate. Sedoheptulose 7-phosphate + D-Glyceraldehyde 3-phosphate <=> D-Erythrose 4-phosphate + D-Fructose 6-phosphate (R08575, EC 2.2.1.2). Catalysed by transaldolase: tal (CUC49_00035).
(10) From the product of step 8: Sedoheptulose 1,7-bisphosphate => Sedoheptulose 7-phosphate. Reaction R01845. No gene is listed for this step.
(11) Sedoheptulose 7-phosphate + D-Glyceraldehyde 3-phosphate <=> D-Ribose 5-phosphate + D-Xylulose 5-phosphate (R01641, EC 2.2.1.1). Catalysed by transketolase: CUC49_02665, CUC49_02670, tkt.
(12) D-Ribose 5-phosphate <=> D-Ribulose 5-phosphate (R01056, EC 5.3.1.6). Catalysed by ribose 5-phosphate isomerase A: CUC49_14965.
(13) From the product of step 11: D-Xylulose 5-phosphate => D-Ribulose 5-phosphate. D-Ribulose 5-phosphate <=> D-Xylulose 5-phosphate (R01529, EC 5.1.3.1). Catalysed by ribulose-phosphate 3-epimerase: CUC49_17470.
(14) D-Ribulose 5-phosphate => D-Ribulose 1,5-bisphosphate. ATP + D-Ribulose 5-phosphate <=> ADP + D-Ribulose 1,5-bisphosphate (R01523, EC 2.7.1.19). Catalysed by phosphoribulokinase: CUC49_17385.

Further reactions
- Oxaloacetate => Phosphoenolpyruvate. ATP + Oxaloacetate <=> ADP + Phosphoenolpyruvate + CO2 (R00341, EC 4.1.1.49). Catalysed by phosphoenolpyruvate carboxykinase (ATP): pckA (CUC49_17555).
- (S)-Malate <=> Pyruvate + CO2. (S)-Malate + NADP+ <=> Pyruvate + CO2 + NADPH + H+ (R00216, EC 1.1.1.40). Catalysed by malate dehydrogenase (oxaloacetate-decarboxylating)(NADP+): CUC49_12630.

Modules complete in this genome
- CAM (Crassulacean acid metabolism), dark (M00168)
